# RNA biosynthesis > transcriptional regulation > WRKY transcription factor activity > WRKY-regulatory transcriptional co-factor (VQ)

Organism: Carpinus fangiana
Source: MapMan bin assignment (PLAZA 5.0)

Genes assigned to this bin (3):
- Cfa000486
- Cfa012439
- Cfa020574

Identifier: 15.5.22.2
Parent bin: RNA biosynthesis > transcriptional regulation > WRKY transcription factor activity
